CTP biosynthesis via de novo pathway in Infirmifilum lucidum

Class: Pyrimidine metabolism. Proteins placed by automatic annotation (unreviewed entries).

Sub-pathway: UDP from UMP (UMPK route)
Step 1 of 1: UMP kinase (EC 2.7.4.22). Genes: pyrH (IG193_05125, A0A7L9FEQ3)
  UMP + ATP = UDP + ADP [RHEA:24400]

Sub-pathway: CTP from UDP
Step 2 of 2: CTP synthase (glutamine hydrolyzing) (EC 6.3.4.2). Genes: pyrG (IG193_01660, A0A7L9FJT6)
  UTP + L-glutamine + ATP + H2O = CTP + L-glutamate + ADP + phosphate + 2 H(+) [RHEA:26426]
  L-glutamine + H2O = L-glutamate + NH4(+) [RHEA:15889]
  UTP + NH4(+) + ATP = CTP + ADP + phosphate + 2 H(+) [RHEA:16597]
